A KEGG organism pathway
Organism: Cupriavidus necator N-1 (Prokaryotes > Bacteria > Betaproteobacteria > Cupriavidus)
Projected from a reference pathway through KEGG orthologs, so not all of it need apply to this organism.

Reactions:
Ethylbenzene => Styrene. Ethylbenzene <=> Styrene + 2 H+ (R05424, EC 1.14.12.12). Catalysed by naphthalene 1,2-dioxygenase ferredoxin component: CNE_1c17590, ndoA (CNE_1c16390), ndoA (CNE_BB1p12680).
Ethylbenzene => (S)-1-Phenylethanol. Ethylbenzene + Oxygen + NADH + H+ <=> (S)-1-Phenylethanol + NAD+ + H2O (R05425, EC 1.14.12.12). Catalysed by naphthalene 1,2-dioxygenase ferredoxin component: CNE_1c17590, ndoA.
Acetophenone => 2-Hydroxyacetophenone. 2 Acetophenone + Oxygen <=> 2 2-Hydroxyacetophenone (R05427, EC 1.14.12.12). Catalysed by naphthalene 1,2-dioxygenase ferredoxin component: CNE_1c17590, ndoA.
Benzoylacetyl-CoA => Acetyl-CoA + Benzoyl-CoA. Benzoylacetyl-CoA + CoA <=> Benzoyl-CoA + Acetyl-CoA (R05506, EC 2.3.1.16). Catalysed by acetyl-CoA acyltransferase: fadA1 (CNE_1c04840), fadA3 (CNE_1c18690), fadA3 (CNE_BB1p08810), CNE_BB1p04050.
(S)-1-Phenylethanol => Acetophenone. (S)-1-Phenylethanol + Oxygen + NADH + H+ <=> Acetophenone + NAD+ + 2 H2O (R05426, EC 1.14.12.12). Catalysed by naphthalene 1,2-dioxygenase ferredoxin component: CNE_1c17590, ndoA.

This pathway is Ethylbenzene degradation - Cupriavidus necator N-1.
KEGG pathway cnc00642
Class: Metabolism > Xenobiotics biodegradation and metabolism
